Organism: Saprolegnia parasitica CBS 223.65. Proteins placed by automatic annotation (unreviewed entries).

Sub-pathway: phosphatidylglycerol from CDP-diacylglycerol
Step 1 of 2: CDP-diacylglycerol--glycerol-3-phosphate 1-phosphatidyltransferase (EC 2.7.8.5). Genes: SPRG_17206 (A0A067BRR3), SPRG_20814 (A0A067CD95)
  a CDP-1,2-diacyl-sn-glycerol + sn-glycerol 3-phosphate = a 1,2-diacyl-sn-glycero-3-phospho-(1'-sn-glycero-3'-phosphate) + CMP + H(+) [RHEA:12593]

Pathway: phosphatidylglycerol biosynthesis (phospholipid metabolism) in Saprolegnia parasitica CBS 223.65.
